Organism: Arabidopsis thaliana
Source: MapMan bin assignment (Mercator4 X4, Ensembl Plants 39)

Genes assigned to this bin (1):
- MCM3 (Minichromosome maintenance (MCM2/3/5) family protein)

MapMan bin: Cell cycle > interphase > DNA replication > preinitiation > MCM replicative DNA helicase complex > MCM3 component
Identifier: 13.2.2.1.2.2
Parent bin: Cell cycle > interphase > DNA replication > preinitiation > MCM replicative DNA helicase complex
